16S rRNA modification in Changpingibacter yushuensis JY-X040

Genome GCF_014041995.1 (Actinomycetota); 10 of 16 orthologous groups present.

- RsmA, 16S rRNA A1518 and A1519 N6-dimethyltransferase RsmA/KsgA/DIM1 (COG0030; EC 2.1.1.182): H2O17_RS01725 (WP_246311290.1, 321 aa), H2O17_RS06270 (WP_182048909.1, 269 aa)
  adenosine(1518)/adenosine(1519) in 16S rRNA + 4 S-adenosyl-L-methionine = N(6)-dimethyladenosine(1518)/N(6)-dimethyladenosine(1519) in 16S rRNA + 4 S-adenosyl-L-homocysteine + 4 H(+)
- RsmB, 16S rRNA C967 or C1407 C5-methylase, RsmB/RsmF family (COG0144; EC 2.1.1.176): H2O17_RS06550 (WP_182048958.1, 472 aa)
  cytidine(967) in 16S rRNA + S-adenosyl-L-methionine = 5-methylcytidine(967) in 16S rRNA + S-adenosyl-L-homocysteine + H(+)
- RsmC, 16S rRNA G1207 or 23S rRNA G1835 methylase RsmC/RlmG (COG2813; EC 2.1.1.172;EC 2.1.1.174): H2O17_RS07950 (WP_182049202.1, 214 aa)
  guanosine(1207) in 16S rRNA + S-adenosyl-L-methionine = N(2)-methylguanosine(1207) in 16S rRNA + S-adenosyl-L-homocysteine + H(+); guanosine(1835) in 23S rRNA + S-adenosyl-L-methionine = N(2)-methylguanosine(1835) in 23S rRNA + S-adenosyl-L-homocysteine + H(+)
- RsmD, 16S rRNA G966 N2-methylase RsmD (COG0742; EC 2.1.1.171): H2O17_RS04850 (WP_182050651.1, 189 aa)
  guanosine(966) in 16S rRNA + S-adenosyl-L-methionine = N(2)-methylguanosine(966) in 16S rRNA + S-adenosyl-L-homocysteine + H(+)
- RsmE, 16S rRNA U1498 N3-methylase RsmE (COG1385; EC 2.1.1.193): H2O17_RS05460 (WP_182050790.1, 258 aa)
  uridine(1498) in 16S rRNA + S-adenosyl-L-methionine = N(3)-methyluridine(1498) in 16S rRNA + S-adenosyl-L-homocysteine + H(+)
- RsmG, 16S rRNA G527 N7-methylase RsmG (COG0357; EC 2.1.1.170): H2O17_RS11420 (WP_182049778.1, 211 aa)
  guanosine(527) in 16S rRNA + S-adenosyl-L-methionine = N(7)-methylguanosine(527) in 16S rRNA + S-adenosyl-L-homocysteine
- RmsH, 16S rRNA C1402 N4-methylase RsmH (COG0275; EC 2.1.1.199): H2O17_RS07870 (WP_182049190.1, 352 aa)
  cytidine(1402) in 16S rRNA + S-adenosyl-L-methionine = N(4)-methylcytidine(1402) in 16S rRNA + S-adenosyl-L-homocysteine + H(+)
- RsmI, 16S rRNA C1402 (ribose-2'-O) methylase RsmI (COG0313; EC 2.1.1.198): H2O17_RS01650 (WP_182050045.1, 275 aa)
  cytidine(1402) in 16S rRNA + S-adenosyl-L-methionine = 2'-O-methylcytidine(1402) in 16S rRNA + S-adenosyl-L-homocysteine + H(+)
- RsuA, 16S rRNA U516 or 23S rRNA U2605 pseudouridylate synthase RsuA (COG1187; EC 5.4.99.19): H2O17_RS06165 (WP_182048893.1, 247 aa)
  uridine(516) in 16S rRNA = pseudouridine(516) in 16S rRNA
- YbeY, 16S rRNA maturation RNase YbeY (COG0319): H2O17_RS05470 (WP_182050792.1, 164 aa)
Not found in this genome: RimM (COG0806), IMP4 (COG2136), Nop10 (COG2260), Tsr3 (COG2042), GAR1 (COG3277), RlmE (COG0293)
